L-arabinan degradation in Aspergillus taichungensis

Class: Glycan metabolism. Proteins placed by automatic annotation (unreviewed entries).

Other members. Genes: BDW42DRAFT_172800 (A0A2J5HQ99), BDW42DRAFT_113253 (A0A2J5HTK5), BDW42DRAFT_167922 (A0A2J5HWL9), BDW42DRAFT_75134 (A0A2J5HZ94), BDW42DRAFT_64668 (A0A2J5I1A7), BDW42DRAFT_199244 (A0A2J5I4E3), BDW42DRAFT_199230 (A0A2J5I4L9)
